Glyoxylate Metabolism in Streptomyces glaucescens GLA O
Subsystem of EMBL GEMs Streptomyces glaucescens GLA O, a genome-scale metabolic model of Streptomyces glaucescens GLA O. It holds 5 reactions and 4 genes.
The model file names no subsystems; reactions are grouped by the subsystem or pathway that their identifiers have in BiGG, VMH, KEGG or MetaCyc, so a group may be only a fragment of its pathway.

reaction | equation | compartment | EC | gene rule | PMID
Glyoxalate carboligase | 2 Glyoxylate + H+ → 2-Hydroxy-3-oxopropanoate + CO2 | cytosol | 4.1.1.47 | WP_043504972.1 | -
Glycerate kinase | ATP + (R)-Glycerate → 3-Phospho-D-glycerate + ADP + H+ | cytosol | 2.7.1.31 | WP_078957914.1 | -
Glycolate dehydrogenase (NAD) | Glyoxylate + H+ + NADH → Glycolate + NAD+ | cytosol | 1.1.1.79 | WP_043504307.1 or WP_043505849.1 | -
Glycolate dehydrogenase (NADP) | Glyoxylate + H+ + NADPH → Glycolate + NADP+ | cytosol | 1.1.1.79 | WP_043504307.1 | -
OXACOAL | ATP + CoA + Oxalate → AMP + Oxalyl-CoA + Diphosphate | cytosol | 6.2.1.8 | - | -

Genes: WP_043504972.1, WP_078957914.1, WP_043504307.1, WP_043505849.1